Path2Models BMID000000140701: Glycosphingolipid biosynthesis - lacto and neolacto series
Organism: Drosophila yakuba
3 reactions and 3 genes.
The model assigns no subsystems; reactions are grouped by the KEGG pathway of their KEGG reaction, so a group may be only a fragment of its pathway. Arrows are two-way because the pipeline did not curate directions.

- UDP + MNXM9255 <-> MNXM4137 + UDP-N-acetyl-alpha-D-glucosamine(2-) in the intracellular. MNXR59983_i (EC 2.4.1.149), encoded by LOC6531988.
- H(+) + UDP + N-acetyl-beta-D-glucosaminyl-(1->3)-beta-D-galactosyl-(1->4)-N-acetyl-beta-D-glucosaminyl-(1->3)-beta-D-galactosyl-(1->4)-beta-D-glucosyl-(1<->1)-ceramide <-> beta-D-galactosyl-(1->4)-N-acetyl-beta-D-glucosaminyl-(1->3)-beta-D-galactosyl-(1->4)-beta-D-glucosyl-(1<->1)-ceramide + UDP-N-acetyl-alpha-D-glucosamine(2-) in the intracellular. UDP-N-acetyl-D-glucosamine:beta-D-galactosyl-1,4-N-acetyl-beta-D-glucosaminyl-1,3-beta-D-galactosyl-1,4-beta-D-glucosylceramide beta-1,3-acetylglucosaminyltransferase (EC 2.4.1.149, 2.4.1.163), encoded by LOC6531988.
- H(+) + beta-D-galactosyl-(1->4)-N-acetyl-beta-D-glucosaminyl-(1->3)-beta-D-galactosyl-(1->4)-beta-D-glucosyl-(1<->1)-ceramide + UDP <-> N-acetyl-beta-D-glucosaminyl-(1->3)-beta-D-galactosyl-(1->4)-beta-D-glucosyl-(1<->1)-ceramide + UDP-alpha-D-galactose in the intracellular. UDPgalactose:N-acetyl-D-glucosaminyl-1,3-D-galactosyl-1,4-D-glucosylceramide beta-D-galactosyltransferase (EC 2.4.1.-, 2.4.1.86), encoded by LOC6530211 or LOC6530212.

Genes: LOC6531988, LOC6530211, LOC6530212